# RNA biosynthesis > transcriptional regulation > AP2/ERF  transcription factor superfamily > transcription factor (AP2-RAV)

Organism: Miscanthus sinensis
Source: MapMan bin assignment (PLAZA 5.0)

Genes assigned to this bin (9):
- Misin06G229100
- Misin17G229300
- Misin17G059300
- Misin16G223800
- MisinT530500
- MisinT241800
- Misin16G063600
- Misin16G052800
- MisinT148700

Identifier: 15.5.7.5
Parent bin: RNA biosynthesis > transcriptional regulation > AP2/ERF  transcription factor superfamily
